Pathway: Tyrosine metabolism - Candidatus Nitrosotenuis cloacae
KEGG pathway tah00350
Organism: Candidatus Nitrosotenuis cloacae (Prokaryotes > Archaea > Nitrososphaerota > Nitrosotenuis)
Derived from the reference map by orthology, which does not show that the pathway is active here.
Class: Metabolism > Amino acid metabolism

Reactions
  L-Tyrosine <=> 3-(4-Hydroxyphenyl)pyruvate. L-Tyrosine + 2-Oxoglutarate <=> 3-(4-Hydroxyphenyl)pyruvate + L-Glutamate (R00734, EC 2.6.1.1, 2.6.1.9). Catalysed by aspartate aminotransferase: SU86_003355; histidinol-phosphate aminotransferase: SU86_004600.
  3,4-Dihydroxyphenylethyleneglycol <=> 3,4-Dihydroxymandelaldehyde. 3,4-Dihydroxyphenylethyleneglycol + NAD+ <=> 3,4-Dihydroxymandelaldehyde + NADH + H+ (R04880, EC 1.1.1.1). Catalysed by alcohol dehydrogenase, propanol-preferring: SU86_000205, SU86_003485.

Compounds on the reference map, across all species
Pyruvate; Succinate; L-Tyrosine; Fumarate; Phenol; Acetoacetate; Succinate semialdehyde; 3,4-Dihydroxy-L-phenylalanine; Tyramine; Hydroquinone; Homogentisate; L-Noradrenaline; 2,5-Dihydroxybenzoate; 4-Hydroxyphenylacetate; L-Adrenaline; 4-Coumarate; Dopaquinone; 4-Maleylacetoacetate; 3,5-Diiodo-L-tyrosine; 4-Fumarylacetoacetate; 3,4-Dihydroxyphenylacetate; 3-(4-Hydroxyphenyl)pyruvate; Maleic acid; L-Dopachrome; Thyroxine; Rosmarinate; Maleylpyruvate; N-Methyltyramine; Triiodothyronine; 3-Fumarylpyruvate; 3-Iodo-L-tyrosine; 2-Oxohept-3-enedioate; 4-Chlorophenylacetate; Dopamine; 4-Hydroxyphenylacetaldehyde; (R)-3-(4-Hydroxyphenyl)lactate; 3,4-Dihydroxyphenylacetaldehyde; 3-(3,4-Dihydroxyphenyl)pyruvate; 5-Carboxy-2-oxohept-3-enedioate; 5,6-Dihydroxyindole-2-carboxylate; 5-Carboxymethyl-2-hydroxymuconate; 3-Amino-3-(4-hydroxyphenyl)propanoate; 2-Hydroxy-5-carboxymethylmuconate semialdehyde; 4-(L-Alanin-3-yl)-2-hydroxy-cis,cis-muconate 6-semialdehyde; 5-(L-Alanin-3-yl)-2-hydroxy-cis,cis-muconate 6-semialdehyde; 4-Hydroxyphenylacetyl-CoA; 2-Hydroxy-3-(4-hydroxyphenyl)propenoate; 3,4-Dihydroxyphenylethyleneglycol; 3,4-Dihydroxymandelaldehyde; 5,6-Dihydroxyindole; Indole-5,6-quinone; 3,4-Dihydroxymandelate; 3-Methoxy-4-hydroxyphenylacetaldehyde; Homovanillate; 3-Methoxy-4-hydroxyphenylglycolaldehyde; 3-Methoxy-4-hydroxymandelate; Gentisate aldehyde; 3-Methoxytyramine; L-Metanephrine; L-Normetanephrine; 3-Hydroxyphenylacetate; 3-Methoxy-4-hydroxyphenylethyleneglycol; 4-Hydroxyphenylacetylglutamic acid; p-Hydroxyphenylacetylglycine; 2-Hydroxyhepta-2,4-dienedioate; 2-Carboxy-2,3-dihydro-5,6-dihydroxyindole; 4-Hydroxyphenylethanol; Salidroside; Stizolobate; Stizolobinate; Hordenine; 2,4-Dihydroxyhept-2-enedioate; 3,4-Dihydroxyphenylpropanoate; Cysteinyldopa; Phaeomelanin; Eumelanin; 5,6-Indolequinone-2-carboxylic acid; (R)-3-(3,4-Dihydroxyphenyl)lactate; Atromentin

Related pathways
  Citrate cycle (TCA cycle); Phenylalanine metabolism; Phenylalanine, tyrosine and tryptophan biosynthesis; Pyruvate metabolism; Butanoate metabolism
